Organism: Eragrostis curvula
Source: MapMan bin assignment (PLAZA 5.0)

Demethylase (1):
EJB05_46398

MapMan bin: RNA processing > RNA modification > mRNA methylation > N6-methyladenosine demethylation
Identifier: 16.5.8.3
Parent bin: RNA processing > RNA modification > mRNA methylation
Child terms with annotated genes: RNA processing > RNA modification > mRNA methylation > N6-methyladenosine demethylation > demethylase (ALKBH9) (1)
